Fatty acid beta-oxidation in Parapedobacter composti

Class: Lipid metabolism. Proteins placed by automatic annotation (unreviewed entries).

Member: 3-hydroxyacyl-CoA dehydrogenase (EC 1.1.1.35). Genes: SAMN05421747_108155 (A0A1I1IEZ7)
  a (3S)-3-hydroxyacyl-CoA + NAD(+) = a 3-oxoacyl-CoA + NADH + H(+) [RHEA:22432]
